XMP biosynthesis via de novo pathway in Luteibacter rhizovicinus DSM 16549

Class: Purine metabolism. Proteins placed by automatic annotation (unreviewed entries).

Sub-pathway: XMP from IMP
Step 1 of 1: IMP dehydrogenase (EC 1.1.1.205). Genes: guaB (BJI69_18735, A0A1L3F007)
  IMP + NAD(+) + H2O = XMP + NADH + H(+) [RHEA:11708]
